MapMan bin: Photosynthesis > photophosphorylation > photosystem II > assembly > assembly factor (HCF106)
Species: Oropetium thomaeum
Database: MapMan bin assignment (PLAZA 5.0)
Identifier: 1.1.1.3.4
Parent bin: Photosynthesis > photophosphorylation > photosystem II > assembly

Genes assigned to this bin (1):
- Ot_Chr6_gn36715
